AGORA2 Providencia sneebia DSM 19967: Terpenoid backbone biosynthesis
Organism: Providencia sneebia DSM 19967
15 reactions and 9 genes.
Reactions are grouped by the subsystem they have in other AGORA2 strains.

1. 1-deoxy-D-xylulose 5-phosphate synthase (DXPS), EC 4.1.3.37
   Glyceraldehyde 3-phosphate + proton + Pyruvate => Carbon dioxide + 1-deoxy-D-xylulose 5-phosphate  (cytoplasm)
   Genes: OO7_RS14815
   MetaNetX MNXR55306

2. 1-deoxy-D-xylulose reductoisomerase, reversible (DXPRIr), EC 1.1.1.267
   1-deoxy-D-xylulose 5-phosphate + proton + Nicotinamide adenine dinucleotide phosphate - reduced <=> 2-C-methyl-D-erythritol 4-phosphate + Nicotinamide adenine dinucleotide phosphate  (cytoplasm)
   Genes: OO7_RS14180
   MetaNetX MNXR1818

3. 2-C-methyl-D-erythritol 4-phosphate cytidylyltransferase (MEPCT), EC 2.7.7.60
   2-C-methyl-D-erythritol 4-phosphate + CTP + proton => 4-(cytidine 5-diphospho)-2-C-methyl-D-erythritol + Diphosphate  (cytoplasm)
   Genes: OO7_RS13950
   MetaNetX MNXR69431

4. 4-(cytidine 5-diphospho)-2-C-methyl-D-erythritol kinase (CDPMEK), EC 2.7.1.148
   4-(cytidine 5-diphospho)-2-C-methyl-D-erythritol + ATP => 2-phospho-4-(cytidine 5-diphospho)-2-C-methyl-D-erythritol + ADP + proton  (cytoplasm)
   Genes: OO7_RS08745
   MetaNetX MNXR1102

5. 2-C-methyl-D-erythritol 2,4-cyclodiphosphate synthase (MECDPS), EC 4.6.1.12
   2-phospho-4-(cytidine 5-diphospho)-2-C-methyl-D-erythritol => 2-C-methyl-D-erythritol 2,4-cyclodiphosphate + CMP  (cytoplasm)
   Genes: OO7_RS13945
   MetaNetX MNXR3474

6. 2C-methyl-D-erythritol 2,4 cyclodiphosphate dehydratase (MECDPDH2), EC 1.17.7.1
   2-C-methyl-D-erythritol 2,4-cyclodiphosphate + Nicotinamide adenine dinucleotide - reduced => 1-hydroxy-2-methyl-2-(E)-butenyl 4-diphosphate + Water + Nicotinamide adenine dinucleotide  (cytoplasm)
   Genes: OO7_RS11950
   MetaNetX MNXR55700

7. 1-hydroxy-2-methyl-2-(E)-butenyl 4-diphosphate reductase (dmpp) (DMPPS), EC 1.17.1.2
   1-hydroxy-2-methyl-2-(E)-butenyl 4-diphosphate + proton + Nicotinamide adenine dinucleotide - reduced => Dimethylallyl diphosphate + Water + Nicotinamide adenine dinucleotide  (cytoplasm)
   Genes: OO7_RS15065
   MetaNetX MNXR68731

8. 4-hydroxy-3-methylbut-2-enyl diphosphate reductase (NADP), reversible (DMPPS2r), EC 1.17.1.2
   1-hydroxy-2-methyl-2-(E)-butenyl 4-diphosphate + proton + Nicotinamide adenine dinucleotide phosphate - reduced <=> Dimethylallyl diphosphate + Water + Nicotinamide adenine dinucleotide phosphate  (cytoplasm)
   Genes: OO7_RS15065
   MetaNetX MNXR71767

9. 1-hydroxy-2-methyl-2-(E)-butenyl 4-diphosphate reductase (ipdp) (IPDPS), EC 1.17.1.2
   1-hydroxy-2-methyl-2-(E)-butenyl 4-diphosphate + proton + Nicotinamide adenine dinucleotide - reduced => Water + Isopentenyl diphosphate + Nicotinamide adenine dinucleotide  (cytoplasm)
   Genes: OO7_RS15065
   MetaNetX MNXR55660

10. geranylgeranyltranstransferase (GGTT), EC 2.5.1.81
   2-trans,6-trans,10-trans-geranylgeranyl diphosphate(3-) + Isopentenyl diphosphate => all-trans-Pentaprenyl diphosphate + Diphosphate  (cytoplasm)
   Genes: OO7_RS00340
   MetaNetX MNXR71442

11. trans-pentaprenyltranstransferase (PPTT), EC 2.5.1.90
   Isopentenyl diphosphate + all-trans-Pentaprenyl diphosphate => all-trans-Hexaprenyl diphosphate + Diphosphate  (cytoplasm)
   Genes: OO7_RS00340
   MetaNetX MNXR74519

12. trans-hexaprenyltranstransferase (HEXTT), EC 2.5.1.30
   all-trans-Hexaprenyl diphosphate + Isopentenyl diphosphate => all-trans-Heptaprenyl diphosphate + Diphosphate  (cytoplasm)
   Genes: OO7_RS00340
   MetaNetX MNXR69238

13. all-trans-Heptaprenyltransferase (HETT), EC 2.5.1.90
   all-trans-Heptaprenyl diphosphate + Isopentenyl diphosphate => all-trans-Octaprenyl diphosphate + Diphosphate  (cytoplasm)
   Genes: OO7_RS00340
   MetaNetX MNXR74518

14. isopentenyl-diphosphateNAD(P)+ oxidoreductase (IPDPS2), EC 1.17.1.2
   1-hydroxy-2-methyl-2-(E)-butenyl 4-diphosphate + proton + Nicotinamide adenine dinucleotide phosphate - reduced => Water + Isopentenyl diphosphate + Nicotinamide adenine dinucleotide phosphate  (cytoplasm)
   Genes: OO7_RS15065
   MetaNetX MNXR57060

15. solanesyl-diphosphate:4-hydroxybenzoate nonaprenyltransferase (SDPNPT)
   4-hydroxybenzoate + all-trans-Nonaprenyl diphosphate; solanesyl diphosphate <=> Nonaprenyl-4-hydroxybenzoate + Diphosphate  (cytoplasm)
   Genes: OO7_RS15870

Genes: OO7_RS08745, OO7_RS15065, OO7_RS14180, OO7_RS14815, OO7_RS00340, OO7_RS11950, OO7_RS13945, OO7_RS13950, OO7_RS15870